Pathway: Polyketide sugar unit biosynthesis - Pseudomonas sessilinigenes
KEGG pathway psep00523
Organism: Pseudomonas sessilinigenes (Prokaryotes > Bacteria > other Gammaproteobacteria > Pseudomonas)
Projected from a reference pathway through KEGG orthologs, so not all of it need apply to this organism.
Class: Metabolism > Metabolism of terpenoids and polyketides

dTDP-L-Rha biosynthesis, Glc-1P => dTDP-L-Rha (module M00793, complete in this genome)
Step 1: D-Glucose 1-phosphate => dTDP-glucose. dTTP + D-Glucose 1-phosphate <=> Diphosphate + dTDP-glucose (R02328, EC 2.7.7.24). Catalysed by glucose-1-phosphate thymidylyltransferase: C4K39_0308.
Step 2: dTDP-glucose => dTDP-4-oxo-6-deoxy-D-glucose. dTDP-glucose <=> dTDP-4-oxo-6-deoxy-D-glucose + H2O (R06513, EC 4.2.1.46). Catalysed by dTDP-glucose 4,6-dehydratase: C4K39_0309.
Step 3: dTDP-4-oxo-6-deoxy-D-glucose <=> dTDP-4-dehydro-beta-L-rhamnose (R06514, EC 5.1.3.13). Catalysed by dTDP-4-dehydrorhamnose 3,5-epimerase: C4K39_0307, C4K39_1693.
Step 4: dTDP-4-dehydro-beta-L-rhamnose => dTDP-L-rhamnose. dTDP-L-rhamnose + NADP+ <=> dTDP-4-dehydro-beta-L-rhamnose + NADPH + H+ (R02777, EC 1.1.1.133). Catalysed by dTDP-4-dehydrorhamnose reductase: C4K39_0306, C4K39_4134.

Compounds on the reference map, across all species
D-Glucose 1-phosphate; dTDP-4-dehydro-beta-L-rhamnose; dTDP-glucose; dTDP-6-deoxy-beta-L-talose; dTDP-L-rhamnose; dTDP-4-amino-4,6-dideoxy-D-glucose; dTDP-D-glucuronate; dTDP-3,4-dioxo-2,6-dideoxy-D-glucose; dTDP-D-fucose; dTDP-4-dimethylamino-4,6-dideoxy-5-C-methyl-D-allose; dTDP-4-oxo-5-C-methyl-L-rhamnose; dTDP-4-amino-4,6-dideoxy-5-C-methyl-D-allose; dTDP-4-oxo-6-deoxy-D-glucose; dTDP-3-oxo-6-deoxy-D-glucose; dTDP-3-oxo-4,6-dideoxy-D-glucose; dTDP-3-amino-3,4,6-trideoxy-D-glucose; dTDP-D-desosamine; dTDP-6-deoxy-D-allose; dTDP-3-methyl-4-oxo-2,6-dideoxy-L-allose; dTDP-L-mycarose; Maltol; dTDP-L-megosamine; dTDP-L-olivose; dTDP-L-oleandrose; dTDP-4-oxo-2,6-dideoxy-D-glucose; dTDP-3-amino-3,6-dideoxy-D-glucose; dTDP-4-oxo-6-deoxy-D-allose; dTDP-4-oxo-2,6-dideoxy-L-mannose; dTDP-4-oxo-2,6-dideoxy-D-allose; dTDP-D-mycaminose; dTDP-3-amino-2,3,6-trideoxy-4-keto-D-glucose; dTDP-5-dimethyl-L-lyxose; dTDP-3-oxo-2,6-dideoxy-D-glucose; dTDP-2,6-dideoxy-D-kanosamine; dTDP-D-angolosamine; dTDP-4-oxo-2,3,6-trideoxy-D-glucose; dTDP-4-amino-2,3,4,6-tetradeoxy-D-glucose; dTDP-D-forosamine; dTDP-3-methyl-4-oxo-2,6-dideoxy-D-glucose; dTDP-3-amino-3,6-dideoxy-alpha-D-galactopyranose; dTDP-3-dimethylamino-3,6-dideoxy-alpha-D-galactopyranose; dTDP-3-dehydro-6-deoxy-alpha-D-galactopyranose; dTDP-3-acetamido-3,6-dideoxy-alpha-D-galactopyranose; dTDP-alpha-D-fucofuranose; dTDP-3-O-methyl-4-oxo-2,6-dideoxy-L-mannose; dTDP-3-N,N-dimethylamino-2,3,6-trideoxy-4-keto-D-glucose; dTDP-3-N,N-dimethylamino-4-oxo-2,3,6-trideoxy-L-allose; dTDP-4-hydroxyamino-4,6-dideoxy-alpha-D-glucose; dTDP-4-deoxy-4-thio-alpha-D-digitoxose; dTDP-3-O-methyl-beta-L-rhamnose; dTDP-4-oxo-alpha-D-xylose; dTDP-4-oxo-2-deoxy-alpha-D-pentos-2-ene; dTDP-4-oxo-2-deoxy-beta-L-xylose; dTDP-4-amino-2,4-dideoxy-beta-L-xylose; dTDP-4-methylamino-2,4-dideoxy-beta-L-xylose; dTDP-4-ethylamino-3-O-methyl-2,4-dideoxy-L-threo-pentopyranose; dTDP-3-methyl-4-oxo-alpha-D-ribopyranose; dTDP-madurosamine

Modules complete in this genome
- dTDP-L-Rha biosynthesis, Glc-1P => dTDP-L-Rha (M00793)

Related pathways
- Novobiocin biosynthesis; Amino sugar and nucleotide sugar metabolism; Streptomycin biosynthesis; Biosynthesis of enediyne antibiotics
